# Protein homeostasis > proteolysis > serine-type peptidase activities > S8-class protease (subtilisin) families > protease (SBT4)

Organism: Calamus simplicifolius
Source: MapMan bin assignment (PLAZA 5.0)

Genes assigned to this bin (5):
CALSI_Maker00034598, CALSI_Maker00003118, CALSI_Maker00013993, CALSI_Maker00003126, CALSI_Maker00003130

Identifier: 19.4.2.1.4
Parent bin: Protein homeostasis > proteolysis > serine-type peptidase activities > S8-class protease (subtilisin) families
